Organism: Solanum tuberosum
Source: MapMan bin assignment (Mercator4 v7, UniTato)

2 (2):
Soltu.DM.03G033720, Soltu.DM.12G012070

Component (3):
Soltu.DM.04G006610, Soltu.DM.10G024600, Soltu.DM.10G024610

MapMan bin: RNA homeostasis > mRNA surveillance pathways > No-Go Decay (NGD) pathway > DOM34-HBS1 aberrant mRNA detection complex
Identifier: 16.2.3.1
Parent bin: RNA homeostasis > mRNA surveillance pathways > No-Go Decay (NGD) pathway
Child terms with annotated genes: 16 > 2 > 3 > 1 > 2 (2); RNA homeostasis > mRNA surveillance pathways > No-Go Decay (NGD) pathway > DOM34-HBS1 aberrant mRNA detection complex > component *(DOM34/LML1) (3)
